Organism: Oryza sativa Japonica Group
Source: MapMan bin assignment (MapMan store resource 541)

Genes assigned to this bin (1):
- LOC4332203 (translocase of chloroplast 34, chloroplastic)

MapMan bin: Protein translocation > chloroplast > outer envelope TOC translocation system > receptor GTPase (Toc33/Toc34)
Identifier: 23.1.2.3
Parent bin: Protein translocation > chloroplast > outer envelope TOC translocation system
